2-deoxy-D-ribose 1-phosphate degradation in Oreocharis arfaki

Class: Carbohydrate degradation. Proteins placed by automatic annotation (unreviewed entries).

Sub-pathway: D-glyceraldehyde 3-phosphate and acetaldehyde from 2-deoxy-alpha-D-ribose 1-phosphate
Step 2 of 2: deoxyribose-phosphate aldolase (EC 4.1.2.4). Genes: Dera (OREARF_R02228, A0A7K6K706)
  2-deoxy-D-ribose 5-phosphate = D-glyceraldehyde 3-phosphate + acetaldehyde [RHEA:12821]
